Phospholipid metabolism in Yimella lutea

Class: Lipid metabolism. Proteins placed by automatic annotation (unreviewed entries).

Other members. Genes: FB459_1554 (A0A542EFI0), FB459_2232 (A0A542EHB6)
